Tetrahydrobiopterin metabolism in Trabulsiella guamensis ATCC 49490
Subsystem of AGORA2 Trabulsiella guamensis ATCC 49490, a genome-scale metabolic model of Trabulsiella guamensis ATCC 49490, version 2.01. It holds 3 reactions and 2 genes.

1. 6, 7-Dihydropteridine Reductase, EC 1.5.1.34
   6,7-dihydrobiopterin + H+ + NADH → NAD+ + 5,6,7,8-tetrahydrobiopterin  (cytosol)
   Genes: g.244739.CDS.3686

2. GTP Cyclohydrolase I, EC 3.5.4.16
   GTP + H2O → 7,8-dihydroneopterin 3-triphosphate(4-) + Formate + H+  (cytosol)
   Genes: g.244739.CDS.1432

3. NADPH:6, 7-Dihydropteridine Oxidoreductase Ec:1.5.1.34
   6,7-dihydrobiopterin + H+ + NADPH → NADP+ + 5,6,7,8-tetrahydrobiopterin  (cytosol)
   Genes: g.244739.CDS.3686